FMN biosynthesis in Microbacterium mangrovi

Class: Cofactor biosynthesis. Proteins placed by automatic annotation (unreviewed entries).

Sub-pathway: FMN from riboflavin (ATP route)
Step 1 of 1: riboflavin kinase (EC 2.7.1.26); FAD synthase (EC 2.7.7.2). Genes: LK09_16370 (A0A0B1ZYA5)
  riboflavin + ATP = FMN + ADP + H(+) [RHEA:14357]
  FMN + ATP + H(+) = FAD + diphosphate [RHEA:17237]
